# Protein biosynthesis > aminoacyl-tRNA synthetase activities > serine-tRNA ligase

Organism: Populus trichocarpa
Source: MapMan bin assignment (PLAZA 5.0)

Genes assigned to this bin (3):
- Potri.007G070501
- LOC7486390 (serine--tRNA ligase)
- LOC7461791 (serine--tRNA ligase, chloroplastic/mitochondrial)

Identifier: 17.2.18
Parent bin: Protein biosynthesis > aminoacyl-tRNA synthetase activities
